mRNA surveillance pathway - Sinocyclocheilus anshuiensis
KEGG pathway sanh03015
Organism: Sinocyclocheilus anshuiensis (Eukaryotes > Animals > Fishes > Cypriniformes)
Projected from a reference pathway through KEGG orthologs, so not all of it need apply to this organism.
Class: Genetic Information Processing > Translation

Interactions and regulation (reference wiring, genes placed by orthology)
* Key: -> activation, -| inhibition, => induced expression, =| repressed expression, --- binding, -+- dissociation, ..> indirect effect, -/- lost interaction, ... state change.
* ncbp1/107697607 [NCBP1] --- ncbp2/107662932 [NCBP2]; 107660376 [UPF1]/107696277 [UPF1]
* 107660760 [NUDT21]/107690386 [NUDT21] --- cpsf6
* 107668570 [CLP1]/107680590 [CLP1] --- 107681148 [PCF11]/107703528 [PCF11]
* the complex of 107665400 [FIP1L1]/107692590 [FIP1L1]/107702315 [FIP1L1] + cpsf3/107693240 [CPSF3] + 107669458 [CPSF2]/107704064 [CPSF2] + cpsf1/107672821 [CPSF1] + cpsf4/107674613 [CPSF4] --- the complex of 107653512 [PFS2]/107695163 [PFS2] + 107673495 [WDR82] + 107686780 [MPE1] + ppp1cab group (ppp1cab, ppp1caa, ppp1cc, 107654860 [PPP1C], 107658444 [PPP1C], 107659256 [PPP1C], 107667909 [PPP1C], 107674520 [PPP1C], 107677890 [PPP1C], 107690779 [PPP1C]) + ssu72/107690546 [SSU72]
* nxf1a/107669360 [NXF]/107700021 [NXF] --- 107666598 [NXT1_2]/107670178 [NXT1_2]
* 107681888 [SYMPK]/107685698 [SYMPK] --- the complex of cstf1/107685639 [CSTF1] + 107680996 [CSTF2]/107688691 [CSTF2] + 107670635 [CSTF3]/107671440 [CSTF3]
* msi2b group (msi2b, msi1b, 107653733 [MSI], 107660499 [MSI], 107666187 [MSI], 107680316 [MSI], 107680526 [MSI], 107685225 [MSI], 107697461 [MSI], 107704040 [MSI]) --- pabpc1a group (pabpc1a, pabpc1l, 107654874 [PABPC], 107659242 [PABPC], 107672855 [PABPC], 107678169 [PABPC], 107691442 [PABPC], 107691580 [PABPC], 107697569 [PABPC], 107698655 [PABPC])
* etf1b group (etf1b, 107655673 [ETF1], 107660902 [ETF1], 107688357 [ETF1]) --- the complex of 107660376 [UPF1]/107696277 [UPF1] + upf2 + upf3b group (upf3b, upf3a, 107664360 [UPF3], 107695475 [UPF3])
* the complex of 107660376 [UPF1]/107696277 [UPF1] + upf2 + upf3b group --- 107654506 [ERF3] group (107654506 [ERF3], 107688146 [ERF3], 107690055 [ERF3], 107692072 [ERF3])
* 107654506 [ERF3] group --- pabpc1a group
* smg1/107674133 [SMG1] --- ppp2cab group (ppp2cab, ppp2cb, ppp2r1ba, ppp2r2aa, ppp2r2ca, ppp2r3b, ppp2r3c, ppp2r5eb, ppp2r5ca, ppp2r5c, ppp2r5a, ppp2r5b, 107668574 [PPP2C], 107680607 [PPP2C], 107684868 [PPP2C], 107692973 [PPP2C], 107657255 [PPP2R1], 107670950 [PPP2R1], 107691746 [PPP2R1], 107653113 [PPP2R2], 107654566 [PPP2R2], 107661780 [PPP2R2], 107662050 [PPP2R2], 107665265 [PPP2R2], 107677389 [PPP2R2], 107678035 [PPP2R2], 107687801 [PPP2R2], 107697624 [PPP2R2], 107699615 [PPP2R2], 107702257 [PPP2R2], 107703663 [PPP2R2], 107680219 [PPP2R3], 107695472 [PPP2R3], 107668366 [PPP2R5], 107669556 [PPP2R5], 107683621 [PPP2R5], 107696374 [PPP2R5], 107697307 [PPP2R5], 107701493 [PPP2R5], 107704348 [PPP2R5], 107704375 [PPP2R5]); 107658366 [SMG7]/107678926 [SMG7]
* smg1/107674133 [SMG1] -> 107660376 [UPF1]/107696277 [UPF1] (phosphorylation, binding/association)
* 107658366 [SMG7]/107678926 [SMG7] --- 107671430 [SMG5]/107688247 [SMG5]; 107660376 [UPF1]/107696277 [UPF1]
* 107671430 [SMG5]/107688247 [SMG5] --- 107660376 [UPF1]/107696277 [UPF1]
* ppp2cab group --- 107671430 [SMG5]/107688247 [SMG5]; 107686181 [SMG6]/107697428 [SMG6]
* 107686181 [SMG6]/107697428 [SMG6] --- 107660376 [UPF1]/107696277 [UPF1]
* hbs1l --- pelo/107674509 [PELO]

Genes
* rnmt (107668718): mRNA cap guanine-N7 methyltransferase [K00565; EC 2.1.1.56]
* 107655673: eukaryotic peptide chain release factor subunit 1-like [K03265]
* 107660902: eukaryotic peptide chain release factor subunit 1-like isoform X1 [K03265]
* etf1b (107678033): eukaryotic peptide chain release factor subunit 1 [K03265]
* 107688357: eukaryotic peptide chain release factor subunit 1 [K03265]
* 107654506: eukaryotic peptide chain release factor GTP-binding subunit ERF3A-like [K03267]
* 107688146: eukaryotic peptide chain release factor GTP-binding subunit ERF3A-like [K03267]
* 107690055: eukaryotic peptide chain release factor GTP-binding subunit ERF3A-like [K03267]
* 107692072: eukaryotic peptide chain release factor GTP-binding subunit ERF3A [K03267]
* 107657255: serine/threonine-protein phosphatase 2A 65 kDa regulatory subunit A beta isoform-like [K03456]
* ppp2r1ba (107663771): serine/threonine-protein phosphatase 2A 65 kDa regulatory subunit A beta isoform [K03456]
* 107670950: serine/threonine-protein phosphatase 2A 65 kDa regulatory subunit A beta isoform-like [K03456]
* 107691746: serine/threonine-protein phosphatase 2A 65 kDa regulatory subunit A beta isoform-like [K03456]
* 107653113: serine/threonine-protein phosphatase 2A 55 kDa regulatory subunit B delta isoform [K04354]
* 107654566: serine/threonine-protein phosphatase 2A 55 kDa regulatory subunit B delta isoform-like isoform X1 [K04354]
* 107661780: serine/threonine-protein phosphatase 2A 55 kDa regulatory subunit B beta isoform-like [K04354]
* 107662050: serine/threonine-protein phosphatase 2A 55 kDa regulatory subunit B beta isoform [K04354]
* 107665265: serine/threonine-protein phosphatase 2A 55 kDa regulatory subunit B beta isoform-like [K04354]
* ppp2r2aa (107671018): serine/threonine-protein phosphatase 2A 55 kDa regulatory subunit B alpha isoform-like [K04354]
* 107677389: serine/threonine-protein phosphatase 2A 55 kDa regulatory subunit B beta isoform-like isoform X1 [K04354]
* 107678035: serine/threonine-protein phosphatase 2A 55 kDa regulatory subunit B alpha isoform-like [K04354]
* 107687801: serine/threonine-protein phosphatase 2A 55 kDa regulatory subunit B alpha isoform [K04354]
* ppp2r2ca (107692591): serine/threonine-protein phosphatase 2A 55 kDa regulatory subunit B gamma isoform-like [K04354]
* 107697624: serine/threonine-protein phosphatase 2A 55 kDa regulatory subunit B beta isoform-like isoform X1 [K04354]
* 107699615: serine/threonine-protein phosphatase 2A 55 kDa regulatory subunit B alpha isoform-like [K04354]
* 107702257: serine/threonine-protein phosphatase 2A 55 kDa regulatory subunit B gamma isoform-like [K04354]
* 107703663: serine/threonine-protein phosphatase 2A 55 kDa regulatory subunit B beta isoform-like [K04354]
* ppp2cab (107661685): serine/threonine-protein phosphatase 2A catalytic subunit alpha isoform [K04382; EC 3.1.3.16]
* ppp2cb (107665468): serine/threonine-protein phosphatase 2A catalytic subunit beta isoform [K04382; EC 3.1.3.16]
* 107668574: serine/threonine-protein phosphatase 2A catalytic subunit alpha isoform-like [K04382; EC 3.1.3.16]
* 107680607: serine/threonine-protein phosphatase 2A catalytic subunit alpha isoform-like [K04382; EC 3.1.3.16]
* 107684868: serine/threonine-protein phosphatase 2A catalytic subunit beta isoform-like [K04382; EC 3.1.3.16]
* 107692973: serine/threonine-protein phosphatase 2A catalytic subunit alpha isoform-like [K04382; EC 3.1.3.16]
* 107681888: symplekin-like [K06100]
* 107685698: symplekin-like isoform X1 [K06100]
* ppp1cab (107653259): serine/threonine-protein phosphatase alpha-2 isoform-like [K06269; EC 3.1.3.16]
* 107654860: serine/threonine-protein phosphatase PP1-beta catalytic subunit-like [K06269; EC 3.1.3.16]
* 107658444: serine/threonine-protein phosphatase alpha-2 isoform [K06269; EC 3.1.3.16]
* 107659256: serine/threonine-protein phosphatase PP1-beta catalytic subunit-like [K06269; EC 3.1.3.16]
* 107667909: serine/threonine-protein phosphatase PP1-gamma catalytic subunit B-like [K06269; EC 3.1.3.16]
* ppp1caa (107674148): serine/threonine-protein phosphatase alpha-2 isoform [K06269; EC 3.1.3.16]
* 107674520: serine/threonine-protein phosphatase alpha-2 isoform-like isoform X1 [K06269; EC 3.1.3.16]
* 107677890: serine/threonine-protein phosphatase PP1-beta catalytic subunit [K06269; EC 3.1.3.16]
* 107690779: serine/threonine-protein phosphatase PP1-beta catalytic subunit-like [K06269; EC 3.1.3.16]
* ppp1cc (107701847): serine/threonine-protein phosphatase PP1-gamma catalytic subunit [K06269; EC 3.1.3.16]
* pelo (107653258): protein pelota homolog [K06965]
* 107674509: protein pelota homolog [K06965]
* smg1 (107658410): serine/threonine-protein kinase SMG1-like [K08873; EC 2.7.11.1]
* 107674133: serine/threonine-protein kinase SMG1-like [K08873; EC 2.7.11.1]
* 107686181: LOW QUALITY PROTEIN: telomerase-binding protein EST1A-like [K11124; EC 3.1.-.-]
* 107697428: telomerase-binding protein EST1A-like [K11124; EC 3.1.-.-]
* 107671430: protein SMG5-like [K11125]
* 107688247: protein SMG5-like [K11125]
* ppp2r3b (107673721): serine/threonine-protein phosphatase 2A regulatory subunit B'' subunit beta-like isoform X1 [K11583]
* 107680219: serine/threonine-protein phosphatase 2A regulatory subunit B'' subunit alpha-like [K11583]
* ppp2r3c (107682116): serine/threonine-protein phosphatase 2A regulatory subunit B'' subunit gamma [K11583]
* 107695472: serine/threonine-protein phosphatase 2A regulatory subunit B'' subunit beta-like isoform X1 [K11583]
* ppp2r5eb (107654935): serine/threonine-protein phosphatase 2A 56 kDa regulatory subunit epsilon isoform isoform X1 [K11584]
* ppp2r5ca (107660569): serine/threonine-protein phosphatase 2A 56 kDa regulatory subunit gamma isoform-like [K11584]
* 107668366: serine/threonine-protein phosphatase 2A 56 kDa regulatory subunit beta isoform-like [K11584]
* 107669556: serine/threonine-protein phosphatase 2A 56 kDa regulatory subunit delta isoform [K11584]
* 107683621: serine/threonine-protein phosphatase 2A 56 kDa regulatory subunit epsilon isoform-like [K11584]
* ppp2r5c (107684182): serine/threonine-protein phosphatase 2A 56 kDa regulatory subunit gamma isoform [K11584]
* ppp2r5a (107685757): serine/threonine-protein phosphatase 2A 56 kDa regulatory subunit alpha isoform-like [K11584]
* ppp2r5b (107691901): serine/threonine-protein phosphatase 2A 56 kDa regulatory subunit beta isoform [K11584]
* 107696374: serine/threonine-protein phosphatase 2A 56 kDa regulatory subunit delta isoform-like [K11584]
* 107697307: serine/threonine-protein phosphatase 2A 56 kDa regulatory subunit epsilon isoform-like isoform X1 [K11584]
* 107701493: serine/threonine-protein phosphatase 2A 56 kDa regulatory subunit epsilon isoform-like [K11584]
* 107704348: serine/threonine-protein phosphatase 2A 56 kDa regulatory subunit gamma isoform-like [K11584]
* 107704375: serine/threonine-protein phosphatase 2A 56 kDa regulatory subunit gamma isoform isoform X1 [K11584]
* ddx39b (107677463): spliceosome RNA helicase DDX39B [K12812; EC 5.6.2.7]
* 107694345: spliceosome RNA helicase DDX39B-like isoform X1 [K12812; EC 5.6.2.7]
* 107668844: apoptotic chromatin condensation inducer in the nucleus-like [K12875]
* acin1a (107668955): apoptotic chromatin condensation inducer in the nucleus-like isoform X1 [K12875]
* acin1b (107691940): apoptotic chromatin condensation inducer in the nucleus-like [K12875]
* 107694674: apoptotic chromatin condensation inducer in the nucleus-like [K12875]
* 107671476: RNA-binding protein 8A-like [K12876]
* rbm8a (107688244): RNA-binding protein 8A [K12876]
* 107668013: protein mago nashi homolog [K12877]
* magoh (107695272): protein mago nashi homolog [K12877]
* 107654581: THO complex subunit 4-like [K12881]
* 107665635: THO complex subunit 4-like isoform X1 [K12881]
* ncbp1 (107677382): nuclear cap-binding protein subunit 1 [K12882]
* 107697607: nuclear cap-binding protein subunit 1-like [K12882]
* 107662932: nuclear cap-binding protein subunit 2-like [K12883]
* ncbp2 (107667829): nuclear cap-binding protein subunit 2 [K12883]
* 107700988: eukaryotic initiation factor 4A-III-like [K13025; EC 5.6.2.7]
* eif4a3 (107702040): eukaryotic initiation factor 4A-III [K13025; EC 5.6.2.7]
* 107658502: RNA-binding protein FUS-like isoform X1 [K13098]
* 107689689: RNA-binding protein FUS-like [K13098]
* 107703040: RNA-binding protein FUS-like isoform X1 [K13098]
* 107703972: RNA-binding protein FUS-like isoform X1 [K13098]
* 107682204: pinin-like [K13114]
* 107693145: pinin-like [K13114]
* 107654874: polyadenylate-binding protein 4-like isoform X1 [K13126]
* 107659242: polyadenylate-binding protein 4-like isoform X1 [K13126]
* 107672855: polyadenylate-binding protein 1 [K13126]
* pabpc1a (107673332): polyadenylate-binding protein 1-like [K13126]
* 107678169: polyadenylate-binding protein 1-like 2 [K13126]
* 107691442: polyadenylate-binding protein 1-like [K13126]
* 107691580: polyadenylate-binding protein 1-like [K13126]
* 107697569: polyadenylate-binding protein 1-like [K13126]
* 107698655: polyadenylate-binding protein 1-like [K13126]
* pabpc1l (107702880): embryonic polyadenylate-binding protein-like isoform X1 [K13126]
* srrm1 (107654869): serine\/arginine repetitive matrix protein 1 isoform X1 [K13171]
* 107659230: serine\/arginine repetitive matrix protein 1-like [K13171]
* rngtt (107660510): mRNA-capping enzyme [K13917; EC 2.7.7.50, 3.6.1.74]
* rngtt (107680298): mRNA-capping enzyme [K13917; EC 2.7.7.50, 3.6.1.74]
* 107669360: nuclear RNA export factor 1-like isoform X1 [K14284]
* nxf1a (107698029): nuclear RNA export factor 1-like isoform X1 [K14284]
* 107700021: nuclear RNA export factor 1-like isoform X1 [K14284]
* 107666598: NTF2-related export protein 2-like [K14285]
* 107670178: NTF2-related export protein 2-like isoform X1 [K14285]
* 107661181: partner of Y14 and mago-like [K14294]
* 107701384: partner of Y14 and mago-like [K14294]
* 107662396: protein CASC3-like [K14323]
* 107667761: protein CASC3 isoform X1 [K14323]
* 107658247: histone deacetylase complex subunit SAP18 [K14324]
* 107668906: histone deacetylase complex subunit SAP18-like [K14324]
* 107673212: RNA-binding protein with serine-rich domain 1-like isoform X1 [K14325]
* rnps1 (107695703): RNA-binding protein with serine-rich domain 1 isoform X1 [K14325]
* 107660376: regulator of nonsense transcripts 1 isoform X1 [K14326; EC 5.6.2.5, 5.6.2.3]
* 107696277: regulator of nonsense transcripts 1-like [K14326; EC 5.6.2.5, 5.6.2.3]
* upf2 (107658991): LOW QUALITY PROTEIN: regulator of nonsense transcripts 2 [K14327]
* upf2 (107662208): regulator of nonsense transcripts 2-like [K14327]
* upf3b (107658129): regulator of nonsense transcripts 3B-like [K14328]
* 107664360: regulator of nonsense transcripts 3B-like [K14328]
* upf3a (107673688): regulator of nonsense transcripts 3A isoform X1 [K14328]
* 107695475: regulator of nonsense transcripts 3A-like isoform X1 [K14328]
* 107655448: poly(A) polymerase gamma-like [K14376; EC 2.7.7.19]
* papolg (107666450): LOW QUALITY PROTEIN: poly(A) polymerase gamma-like [K14376; EC 2.7.7.19]
* 107678672: poly(A) polymerase alpha-like [K14376; EC 2.7.7.19]
* 107679678: poly(A) polymerase type 3-like isoform X1 [K14376; EC 2.7.7.19]
* 107657821: polyadenylate-binding protein 2-B-like isoform X1 [K14396]
* pabpn1l (107663046): polyadenylate-binding protein 2-B-like [K14396]
* 107693806: polyadenylate-binding protein 2-B-like isoform X1 [K14396]
* 107660760: cleavage and polyadenylation specificity factor subunit 5 [K14397]
* 107690386: cleavage and polyadenylation specificity factor subunit 5-like isoform X1 [K14397]
* cpsf6 (107658967): cleavage and polyadenylation specificity factor subunit 6 [K14398]
* 107668570: polyribonucleotide 5'-hydroxyl-kinase Clp1-like [K14399; EC 2.7.1.78]
* 107680590: polyribonucleotide 5'-hydroxyl-kinase Clp1 [K14399; EC 2.7.1.78]
* 107681148: pre-mRNA cleavage complex 2 protein Pcf11-like [K14400]
* 107703528: pre-mRNA cleavage complex 2 protein Pcf11-like [K14400]
* 107672821: cleavage and polyadenylation specificity factor subunit 1-like [K14401]
* cpsf1 (107698636): cleavage and polyadenylation specificity factor subunit 1-like [K14401]
* 107669458: cleavage and polyadenylation specificity factor subunit 2-like [K14402]
* 107704064: cleavage and polyadenylation specificity factor subunit 2 [K14402]
* cpsf3 (107668237): cleavage and polyadenylation specificity factor subunit 3 [K14403; EC 3.1.27.-]
* 107693240: cleavage and polyadenylation specificity factor subunit 3-like [K14403; EC 3.1.27.-]
* 107674613: cleavage and polyadenylation specificity factor subunit 4-like [K14404]
* cpsf4 (107703345): cleavage and polyadenylation specificity factor subunit 4 [K14404]
* 107665400: pre-mRNA 3'-end-processing factor FIP1-like [K14405]
* 107692590: pre-mRNA 3'-end-processing factor FIP1-like [K14405]
* 107702315: pre-mRNA 3'-end-processing factor FIP1 isoform X1 [K14405]
* 107685639: cleavage stimulation factor subunit 1-like isoform X1 [K14406]
* cstf1 (107691327): cleavage stimulation factor subunit 1 [K14406]
* 107680996: cleavage stimulation factor subunit 2-like isoform X1 [K14407]
* 107688691: cleavage stimulation factor subunit 2-like [K14407]
* 107670635: cleavage stimulation factor subunit 3-like [K14408]
* 107671440: cleavage stimulation factor subunit 3 [K14408]
* 107658366: protein SMG7-like isoform X1 [K14409]
* 107678926: protein SMG7-like [K14409]
* 107653733: RNA-binding protein Musashi homolog 2-like isoform X1 [K14411]
* 107660499: RNA-binding protein Musashi homolog 1-like [K14411]
* 107666187: RNA-binding protein Musashi homolog 2 isoform X1 [K14411]
* 107680316: RNA-binding protein Musashi homolog 2-like [K14411]
* 107680526: DAZ-associated protein 1-like isoform X1 [K14411]
* msi2b (107682662): RNA-binding protein Musashi homolog 2-like [K14411]
* 107685225: DAZ-associated protein 1-like isoform X1 [K14411]
* msi1b (107687968): RNA-binding protein Musashi homolog 1-like isoform X1 [K14411]
* 107697461: RNA-binding protein Musashi homolog 2-like isoform X1 [K14411]
* 107704040: RNA-binding protein Musashi homolog 1 [K14411]
* hbs1l (107671870): HBS1-like protein isoform X1 [K14416]
* hbs1l (107701737): uncharacterized protein LOC107701737 isoform X1 [K14416]
* 107673495: twinfilin-2-like [K14962]
* 107686780: E3 ubiquitin-protein ligase RBBP6-like [K15541]
* 107653512: pre-mRNA 3' end processing protein WDR33-like [K15542]
* 107695163: pre-mRNA 3' end processing protein WDR33-like isoform X1 [K15542]
* ssu72 (107656919): RNA polymerase II subunit A C-terminal domain phosphatase SSU72 [K15544; EC 3.1.3.16]
* 107690546: RNA polymerase II subunit A C-terminal domain phosphatase SSU72 [K15544; EC 3.1.3.16]
* 107664213: ATP-dependent RNA helicase DDX19A-like [K18655; EC 5.6.2.7]
* 107680447: ATP-dependent RNA helicase DDX19A-like [K18655; EC 5.6.2.7]
* 107697911: ATP-dependent RNA helicase DDX19A-like isoform X1 [K18655; EC 5.6.2.7]
* 107699345: ATP-dependent RNA helicase DDX19B [K18655; EC 5.6.2.7]
* 107671035: nucleoporin GLE1-like isoform X1 [K18723]
* gle1 (107699671): nucleoporin GLE1-like isoform X1 [K18723]
* 107666995: TAR DNA-binding protein 43-like [K23600]
* 107680706: TAR DNA-binding protein 43-like [K23600]
* 107681961: TAR DNA-binding protein 43-like isoform X1 [K23600]
* 107695779: TAR DNA-binding protein 43-like isoform X1 [K23600]
